Pentose and glucuronate interconversion in Photorhabdus cinerea

Class: Carbohydrate metabolism. Proteins placed by automatic annotation (unreviewed entries).

Member: mannonate dehydratase (EC 4.2.1.8). Genes: uxuA (C5469_15210, A0A7X5QFL7)
  D-mannonate = 2-dehydro-3-deoxy-D-gluconate + H2O [RHEA:20097]
